Phosphatidylethanolamine biosynthesis in Psychrobacter nivimaris

Class: Phospholipid metabolism. Proteins placed by automatic annotation (unreviewed entries).

Sub-pathway: phosphatidylethanolamine from CDP-diacylglycerol
Step 2 of 2: phosphatidylserine decarboxylase (EC 4.1.1.65). Genes: psd (FQV37_1852, A0A6N7BYZ7)
  a 1,2-diacyl-sn-glycero-3-phospho-L-serine + H(+) = a 1,2-diacyl-sn-glycero-3-phosphoethanolamine + CO2 [RHEA:20828]
